# Glycosaminoglycan degradation - Acinonyx jubatus (cheetah)
KEGG pathway aju00531
Organism: Acinonyx jubatus (cheetah) (Eukaryotes > Animals > Mammals > Carnivora)
Projected from a reference pathway through KEGG orthologs, so not all of it need apply to this organism.
Class: Metabolism > Glycan biosynthesis and metabolism

Heparan sulfate degradation (module M00078, complete in this genome)
1) Heparan sulfate <=> (GlcA)2 (GlcN)1 (GlcNAc)1 (LIdoA)1 (S)4. Heparan sulfate + H2O <=> Heparan sulfate + G13034 (R07811, EC 3.2.1.166, 3.2.1.-). Catalysed by heparanase: HPSE (106987077); heparanase 2: HPSE2 (106966932).
2) (GlcA)2 (GlcN)1 (GlcNAc)1 (LIdoA)1 (S)4 => (GlcA)2 (GlcN)1 (GlcNAc)1 (LIdoA)1 (S)3. G13034 + H2O <=> G13035 + Sulfate (R07812, EC 3.1.6.13). Catalysed by iduronate 2-sulfatase: IDS (106988547).
3) (GlcA)2 (GlcN)1 (GlcNAc)1 (LIdoA)1 (S)3 => (GlcA)2 (GlcN)1 (GlcNAc)1 (S)3. G13035 + H2O <=> G13036 + L-Iduronic acid (R07813, EC 3.2.1.76). Catalysed by L-iduronidase: IDUA (106981830).
4) (GlcA)2 (GlcN)1 (GlcNAc)1 (S)3 => (GlcA)2 (GlcN)1 (GlcNAc)1 (S)2. G13036 + H2O <=> G13037 + Sulfate (R07814, EC 3.10.1.1). Catalysed by N-sulfoglucosamine sulfohydrolase: SGSH (106981876).
5) (GlcA)2 (GlcN)1 (GlcNAc)1 (S)2 => (GlcA)2 (GlcNAc)2 (S)2. Acetyl-CoA + G13037 <=> CoA + G13038 (R07815, EC 2.3.1.78). Catalysed by heparan-alpha-glucosaminide N-acetyltransferase: HGSNAT (106978258).
6) (GlcA)2 (GlcNAc)2 (S)2 => (GlcA)2 (GlcNAc)1 (S)2. G13038 + H2O <=> G13039 + N-Acetyl-D-glucosamine (R07816, EC 3.2.1.50). Catalysed by alpha-N-acetylglucosaminidase: NAGLU (106972567).
7) (GlcA)2 (GlcNAc)1 (S)2 => (GlcA)2 (GlcNAc)1 (S)1. Reaction R07817. No gene is listed for this step.
8) (GlcA)2 (GlcNAc)1 (S)1 => (GlcA)1 (GlcNAc)1 (S)1. G13040 + H2O <=> G09660 + D-Glucuronate (R07818, EC 3.2.1.31). Catalysed by beta-glucuronidase: GUSB (106972858).
9) (GlcA)1 (GlcNAc)1 (S)1 => (GlcA)1 (GlcNAc)1. G09660 + H2O <=> G02632 + Sulfate (R07819, EC 3.1.6.14). Catalysed by N-acetylglucosamine-6-sulfatase: GNS (106981331).

Keratan sulfate degradation (module M00079, complete in this genome)
1) Keratan sulfate => (Gal)2 (GlcNAc)2 (S)3. Reaction R07805. No gene is listed for this step.
2) (Gal)2 (GlcNAc)2 (S)3 => (Gal)2 (GlcNAc)2 (S)2. G01945 + H2O <=> G01977 + Sulfate (R07806, EC 3.1.6.4). Catalysed by N-acetylgalactosamine-6-sulfatase: GALNS (106973500).
3) (Gal)2 (GlcNAc)2 (S)2 => (Gal)1 (GlcNAc)2 (S)2. G01977 + H2O <=> G13073 + D-Galactose (R07807, EC 3.2.1.23). Catalysed by beta-galactosidase: GLB1 (106988806).
4) (Gal)1 (GlcNAc)2 (S)2 => (Gal)1 (GlcNAc)2 (S)1. G13073 + H2O <=> G13074 + Sulfate (R07808, EC 3.1.6.14). Catalysed by N-acetylglucosamine-6-sulfatase: GNS.
5) (Gal)1 (GlcNAc)2 (S)1 => (Gal)1 (GlcNAc)1 (S)1. G13074 + H2O <=> G01391 + N-Acetyl-D-glucosamine (R07809, EC 3.2.1.52). Catalysed by hexosaminidase: HEXA (106974210), HEXB (106974845).
  Alternative to steps 4-5: (Gal)1 (GlcNAc)2 (S)2 => (Gal)1 (GlcNAc)1 (S)1. G13073 + H2O <=> G01391 + N-Acetyl-D-glucosamine 6-sulfate (R07810, EC 3.2.1.52). Catalysed by hexosaminidase: HEXA, HEXB.

Dermatan sulfate degradation (module M00076, complete in this genome)
1) Dermatan sulfate => (GalNAc)2 (GlcA)1 (LIdoA)1 (S)3. Reaction R07820. No gene is listed for this step.
2) (GalNAc)2 (GlcA)1 (LIdoA)1 (S)3 => (GalNAc)2 (GlcA)1 (LIdoA)1 (S)2. G13041 + H2O <=> G13042 + Sulfate (R07821, EC 3.1.6.13). Catalysed by iduronate 2-sulfatase: IDS.
3) (GalNAc)2 (GlcA)1 (LIdoA)1 (S)2 => (GalNAc)2 (GlcA)1 (S)2. G13042 + H2O <=> G12336 + L-Iduronic acid (R07822, EC 3.2.1.76). Catalysed by L-iduronidase: IDUA.
4) (GalNAc)2 (GlcA)1 (S)2 => (GalNAc)2 (GlcA)1 (S)1. G12336 + H2O <=> G13043 + Sulfate (R07823, EC 3.1.6.12). Catalysed by arylsulfatase B: ARSB (106974796).
5) (GalNAc)2 (GlcA)1 (S)1 => DWA-2. G13043 + H2O <=> DWA-2 + N-Acetylgalactosamine (R07824, EC 3.2.1.35). Catalysed by hyaluronoglucosaminidase: SPAM1 (106970630), HYAL4 (106970631), 106970632, HYAL3 (106979259), HYAL2 (106979262).

Further reactions
  (GalNAc)2 (GlcA)1 (S)2 => DWA-2. G12336 + H2O <=> DWA-2 + N-Acetylgalactosamine 4-sulfate (R07825, EC 3.2.1.35). Catalysed by hyaluronoglucosaminidase: SPAM1, HYAL4, 106970632, HYAL3, HYAL2.
  Hyaluronic acid => (GlcA)2 (GlcNAc)2. Hyaluronic acid + H2O <=> Hyaluronic acid + G00526 (R10905, EC 3.2.1.35). Catalysed by hyaluronoglucosaminidase: SPAM1, HYAL4, 106970632, HYAL3, HYAL2.
  (GlcA)2 (GlcNAc)2 => (GlcA)1 (GlcNAc)2. G00526 + H2O <=> G00711 + D-Glucuronate (R10830, EC 3.2.1.31). Catalysed by beta-glucuronidase: GUSB.

Modules complete in this genome
  Dermatan sulfate degradation (M00076)
  Chondroitin sulfate degradation (M00077)
  Heparan sulfate degradation (M00078)
  Keratan sulfate degradation (M00079)
